Heme O biosynthesis in Cerasibacillus quisquiliarum

Class: Porphyrin-containing compound metabolism. Proteins placed by automatic annotation (unreviewed entries).

Sub-pathway: heme O from protoheme
Step 1 of 1: heme o synthase (EC 2.5.1.141). Genes: ctaB (CQU01_02580, A0A511UTU1), ctaB2_2 (CQU01_11290, A0A511UYQ3), ctaB2_1 (CQU01_05500, A0A511UYV8)
  heme b + (2E,6E)-farnesyl diphosphate + H2O = Fe(II)-heme o + diphosphate [RHEA:28070]
